TRNA-queuosine biosynthesis in Empedobacter brevis NBRC 14943 = ATCC 43319

Class: tRNA modification. Proteins placed by automatic annotation (unreviewed entries).

Member: tRNA-guanosine(34) preQ1 transglycosylase (EC 2.4.2.29). Genes: tgt (EB1_25850, A0A511NIZ9)
  7-aminomethyl-7-carbaguanine + guanosine(34) in tRNA = 7-aminomethyl-7-carbaguanosine(34) in tRNA + guanine [RHEA:24104]
Member: S-adenosylmethionine:tRNA ribosyltransferase-isomerase (EC 2.4.99.17). Genes: queA (EB1_33330, A0A511NL77)
  7-aminomethyl-7-carbaguanosine(34) in tRNA + S-adenosyl-L-methionine = epoxyqueuosine(34) in tRNA + adenine + L-methionine + 2 H(+) [RHEA:32155]
Member: epoxyqueuosine reductase (EC 1.17.99.6). Genes: queG (EB1_13600, A0A511NFF9)
  epoxyqueuosine(34) in tRNA + AH2 = queuosine(34) in tRNA + A + H2O [RHEA:32159]
